# LOC103851612 targets

Organism: Brassica rapa
Source: PlantRegMap
Method: promoter motif matches that lie in conserved elements or pass the FunTFBS conservation filter

Targets with a functional binding site (FunTFBS) (24):
LOC103846702 LOC103830827 LOC103862515 LOC103851502 LOC103828318 LOC103870505 LOC103855988 LOC103831113 LOC103846704 LOC103838214 LOC103856120 LOC103843482 LOC103851494 LOC103853053 LOC103831112 LOC103858940 LOC103827608 LOC103858938 LOC103861216 LOC103852477 LOC103842817 LOC103828383 LOC103827781 LOC103830242

Targets with a motif in a conserved element (161):
LOC103827627, LOC103827677, LOC103827885, LOC103827890, LOC103827931, LOC103829139, LOC103829567, LOC103830857, LOC103831148, LOC103831337, LOC103831652, LOC103832166, LOC103832189, LOC103832380, LOC103832400, LOC103832435, LOC103832910, LOC103833626, LOC103833700, LOC103834370, LOC103834510, LOC103834896, LOC103834947, LOC103835647, LOC103835821,
LOC103835885, LOC103836130, LOC103836451, LOC103836485, LOC103836709, LOC103837091, LOC103837254, LOC103838149, LOC103838272, LOC103838273, LOC103839171, LOC103839349, LOC103839568, LOC103840101, LOC103840643, LOC103840645, LOC103841999, LOC103842108, LOC103842666, LOC103842718, LOC103843540, LOC103843592, LOC103843674, LOC103844902, LOC103846047,
LOC103846256, LOC103846676, LOC103846677, LOC103846700, LOC103846977, LOC103847326, LOC103847396, LOC103847656, LOC103847720, LOC103848206, LOC103848411, LOC103848458, LOC103848477, LOC103849003, LOC103849131, LOC103849393, LOC103849843, LOC103850347, LOC103851860, LOC103852260, LOC103852361, LOC103853447, LOC103853883, LOC103854057, LOC103854284,
LOC103854488, LOC103854862, LOC103854863, LOC103855406, LOC103855437, LOC103855584, LOC103855995, LOC103855999, LOC103856088, LOC103856187, LOC103856963, LOC103857534, LOC103857625, LOC103857759, LOC103857884, LOC103857994, LOC103858225, LOC103858315, LOC103858511, LOC103858738, LOC103859039, LOC103859147, LOC103859942, LOC103860553, LOC103860555,
LOC103860744, LOC103861014, LOC103861366, LOC103861546, LOC103861561, LOC103861755, LOC103861802, LOC103862182, LOC103862229, LOC103862233, LOC103862277, LOC103862352, LOC103862372, LOC103862395, LOC103862746, LOC103862857, LOC103862960, LOC103862961, LOC103863114, LOC103863212, LOC103863366, LOC103863772, LOC103864364, LOC103864853, LOC103865057,
LOC103865224, LOC103865461, LOC103865652, LOC103865696, LOC103865717, LOC103865852, LOC103866102, LOC103866103, LOC103866580, LOC103866677, LOC103866799, LOC103866888, LOC103867127, LOC103867129, LOC103867475, LOC103867814, LOC103867815, LOC103867864, LOC103868387, LOC103868993, LOC103870498, LOC103870832, LOC103870883, LOC103870884, LOC103870974,
LOC103871699, LOC103872294, LOC103872409, LOC103872453, LOC103872869, LOC103872973, LOC103873125, LOC103873166, LOC103874966, LOC103875273, TRNAD-GUC

Product: transcription factor MYB119
